Organism: Punica granatum
Source: MapMan bin assignment (PLAZA 5.0)

Genes assigned to this bin (2):
- PGR102G3373
- PGR119G0927

MapMan bin: Cell cycle organisation > cell cycle control > cyclin-dependent regulation > cyclin-dependent protein kinase complex > scaffolding component CKS
Identifier: 13.1.1.2.8
Parent bin: Cell cycle organisation > cell cycle control > cyclin-dependent regulation > cyclin-dependent protein kinase complex
